Cellular respiration > oxidative phosphorylation > NADH dehydrogenase complex > non-core modules > component NDUFC2
Chara braunii, MapMan bin assignment (PLAZA 5.0)

Identifier: 2.4.1.4.7
Parent bin: Cellular respiration > oxidative phosphorylation > NADH dehydrogenase complex > non-core modules

Genes assigned to this bin (1):
- CBR_g39209
